Sulfur metabolism in Bursaphelenchus okinawaensis

Class: Energy metabolism. Proteins placed by automatic annotation (unreviewed entries).

Other members. Genes: BOKJ2_LOCUS13624 (A0A811LIZ5)
